# Coenzyme metabolism > iron-sulfur cluster assembly machinery > plastidial SUF system > assembly phase > SUF-SE sulfur transfer complex > component SUF-E1

Organism: Actinidia chinensis
Source: MapMan bin assignment (PLAZA 5.0)

Genes assigned to this bin (2):
- Actinidia10573
- Actinidia30372

Identifier: 7.11.1.1.2.2
Parent bin: Coenzyme metabolism > iron-sulfur cluster assembly machinery > plastidial SUF system > assembly phase > SUF-SE sulfur transfer complex
